Organism: Cannabis sativa subsp. indica

Inferred computationally, by protein orthology, from the curated rice pathway; names of forms and residue numbers follow that pathway's proteins.

Steps:

Step 1: Ornithine decarboxylase
Equation: L-Orn -> CO2 + Putrescine
Takes place in: cytosol
Enzyme or catalyst: PK06313.1, ornithine decarboxylase activity (EC 4.1.1.17)
Where:
  L-Orn = L-ornithinium(1+)
  Putrescine = 1,4-butanediammonium
Leads on, in another pathway, to: Spermidine synthase

Participating genes (1): PK06313.1

Pathway: Putrescine biosynthesis III
Plant Reactome R-CSK-1119551; GO: obsolete putrescine biosynthetic process from arginine, via ornithine (GO:0033387)

Parent pathway: Amine and polyamine biosynthesis